Gut microbiome atlas model msp_0846: Reactions with no subsystem (part 2 of 2)
Organism: unclassified Cloacibacillus (metagenomic species pangenome msp_0846)
363 reactions.

169. isopentadecanoyl-glycerol-3-phosphate O-acyltransferase, EC 2.3.1.15
   Glycerol-3-phosphate + fa3coa => CoA + 1-isopentadecanoyl-sn-glycerol 3-phosphate  (cytosol)

170. isopentadecanoyl-1-acylglycerol-3-phosphate O-acyltransferase, EC 2.3.1.51
   fa3coa + 1-isopentadecanoyl-sn-glycerol 3-phosphate => CoA + 1,2-diisopentadecanoyl-sn-glycerol 3-phosphate  (cytosol)

171. anteisopentadecanoyl-glycerol-3-phosphate O-acyltransferase, EC 2.3.1.15
   Glycerol-3-phosphate + fa4coa => CoA + 1-anteisopentadecanoyl-sn-glycerol 3-phosphate  (cytosol)

172. anteisopentadecanoyl-1-acylglycerol-3-phosphate O-acyltransferase, EC 2.3.1.51
   fa4coa + 1-anteisopentadecanoyl-sn-glycerol 3-phosphate => CoA + 1,2-dianteisopentadecanoyl-sn-glycerol 3-phosphate  (cytosol)

173. isohexadecanoyl-glycerol-3-phosphate O-acyltransferase, EC 2.3.1.15
   Glycerol-3-phosphate + fa6coa => CoA + 1-isohexadecanoyl-sn-glycerol 3-phosphate  (cytosol)

174. isohexadecanoyl-1-acylglycerol-3-phosphate O-acyltransferase, EC 2.3.1.51
   fa6coa + 1-isohexadecanoyl-sn-glycerol 3-phosphate => CoA + 1,2-diisohexadecanoyl-sn-glycerol 3-phosphate  (cytosol)

175. Glycerone phosphate phosphohydrolase (alkaline optimum), EC 3.1.3.1
   H2O + Glycerone-phosphate => Phosphate + H+ + Glycerone  (cytosol)

176. Dethiobiotin:sulfur sulfurtransferase, EC 2.8.1.6
   2 S + Dethiobiotin => BIOT + H2S  (cytosol)

177. Biotin:apo-[acetyl-CoA:carbondioxide ligase (ADP-forming)] ligase, EC 6.3.4.15
   ATP + H+ + BIOT + Apo-[acetyl-CoA carboxylase] => PPi + AMP + Holo-[acetyl-CoA carboxylase]  (cytosol)

178. sn-Glycero-3-phospho-1-inositol glycerophosphohydrolase, EC 3.1.4.44, 3.1.4.46
   H2O + sn-glycero-3-Phospho-1-inositol => Glycerol-3-phosphate + L-Inositol  (cytosol)

179. 5-Methyltetrahyfrofolate:(acceptor) oxidoreductase, EC 1.5.1.20, 1.7.99.5
   5-10-Methylenetetrahydrofolate + FADH2 <=> FAD + 5-Methyltetrahydrofolate  (cytosol)

180. S-(5-deoxy-D-ribos-5-yl)-L-homocysteine homocysteine-lyase, EC 4.4.1.21
   H2O + S-Ribosylhomocysteine => D-Ribose + Homocysteine  (cytosol)

181. N-D-ribosylpurine ribohydrolase, EC 3.2.2.1
   H2O + Nebularine <=> D-Ribose + Purine  (cytosol)

182. Purine nucleoside:orthophosphate ribosyltransferase, EC 2.4.2.1
   Phosphate + H+ + Nebularine <=> Purine + Ribose 1-phosphate  (cytosol)

183. N-Acyl-D-glutamate amidohydrolase, EC 3.5.1.82
   H2O + N-Acyl-D-glutamate => Carboxylic acid + D-Glutamate  (cytosol)

184. 3-Hydroxy-2-methylpropanoate:NAD+ oxidoreductase, EC 1.1.1.31, 1.1.1.35
   NADH + H+ + 3-Oxo-2-methylpropanoate => NAD + 3-Hydroxyisobutyrate  (cytosol)

185. 2-Propyn-1-al:NAD+ oxidoreductase, EC 1.2.1.3
   H2O + NAD + 2-Propyn-1-al => NADH + 2 H+ + Propynoate  (cytosol)

186. 2-Acetolactate methylmutase, EC 5.4.99.3, 1.1.1.86
   2-Oxo-3-hydroxyisovalerate => ALCTT  (cytosol)

187. 3'-Ribonucleotide phosphohydrolase, EC 3.1.3.6
   H2O + 3'-Ribonucleotide => Phosphate + H+ + Ribonucleoside  (cytosol)

188. Nucleoside-2',3'-cyclic-phosphate 3'-nucleotidohydrolase, EC 3.1.4.16
   H2O + 2',3'-Cyclic nucleotide => Nucleoside 3'-phosphate  (cytosol)

189. Hydrogen selenide:NADP+ oxidoreductase, EC 1.8.1.2
   4 NADPH + 2 H+ + Selenite => 3 H2O + 4 NADP + Selenide  (cytosol)

190. N-Acetylmuramoyl-Ala amidohydrolase, EC 3.5.1.28
   H2O + N-Acetylmuramoyl-Ala <=> L-Alanine + N-Acetyl-D-muramoate  (cytosol)

191. N-Acetylmuramoyl-Ala amidohydrolase, EC 3.5.1.28
   H2O + N-Acetylmuramoyl-Ala <=> L-Alanine + N-Acetylmuramate  (cytosol)

192. O-Succinylbenzoyl-CoA 1,4-dihydroxy-2-naphthoate-lyase, EC 4.1.3.36
   Succinylbenzoyl-CoA => CoA + 1-4-Dihydroxy-2-naphthoate  (cytosol)

193. ATP:L-methione S-adenosyltransferase, EC 2.5.1.6
   H2O + ATP + Selenomethionine <=> Phosphate + PPi + Se-Adenosylselenomethionine  (cytosol)

194. rxn03282, EC 1.1.1.1
   NAD + 5beta-Cholestane-3alpha,7alpha,26-triol <=> NADH + H+ + 3alpha,7alpha-Dihydroxy-5beta-cholestan-26-al  (cytosol)

195. 3alpha,7alpha-Dihydroxy-5beta-cholestan-26-al:NAD+ oxidoreductase, EC 1.2.1.3
   H2O + NAD + 3alpha,7alpha-Dihydroxy-5beta-cholestan-26-al => NADH + 2 H+ + 3alpha,7alpha-Dihydroxy-5beta-cholestanate  (cytosol)

196. Se-Adenosylselenohomocysteine hydrolase, EC 3.3.1.1
   H2O + Se-Adenosylselenohomocysteine <=> Adenosine + Selenohomocysteine  (cytosol)

197. Undecaprenyl-diphospho-N-acetylmuramoyl-(N-acetylglucosamine)-, EC 6.3.1.2
   ATP + NH3 + Undecaprenyl-diphospho-N-acetylmuramoyl-(N-acetylglucosamine)-L-alanyl-D-glutamyl-L-lysyl-D-alanyl-D-alanine => ADP + Phosphate + H+ + Undecaprenyl-diphospho-N-acetylmuramoyl-(N-acetylglucosamine)-L-alanyl-D-glutaminyl-L-lysyl-D-alanyl-D-alanine  (cytosol)

198. Undecaprenyl-diphospho-N-acetylmuramoyl-(N-acetylglucosamine)-, EC 6.3.1.2
   ATP + NH3 + Undecaprenyl-diphospho-N-acetylmuramoyl--N-acetylglucosamine-L-ala-D-glu-meso-2-6-diaminopimeloyl-D-ala-D-ala => ADP + Phosphate + H+ + Undecaprenyl-diphospho-N-acetylmuramoyl-(N-acetylglucosamine)-L-alanyl-D-glutaminyl-meso-2,6-diaminopimeloyl-D-alanyl-D-alanine  (cytosol)

199. Mercaptoethanol:cyanide sulfurtransferase, EC 2.8.1.2
   HCN + Thioglycol <=> H+ + Ethanol + Thiocyanate  (cytosol)

200. rxn03548, EC 1.1.1.1
   trans-3-Chloro-2-propene-1-ol => 2 H+ + 3-Chloroallyl aldehyde  (cytosol)

201. ADPglucose:sn-glycerol-3-phosphate 2-beta-D-glucosyltransferase, EC 1.2.1.3
   H2O + 3-Chloroallyl aldehyde => 3 H+ + cis-3-Chloroacrylic acid  (cytosol)

202. rxn03549, EC 1.1.1.1
   cis-3-Chloro-2-propene-1-ol => 2 H+ + 3-Chloroallyl aldehyde  (cytosol)

203. L-iditol:NAD+ 2-oxidoreductase, EC 1.1.1.14
   NADH + H+ + L-Sorbose => NAD + L-Iditol  (cytosol)

204. di-trans,poly-cis-decaprenyl-diphosphate:isopentenyl-diphosphate, EC 2.5.1.31
   Isopentenyldiphosphate + all trans Decaprenyl diphosphate => PPi + Bactoprenyl diphosphate  (cytosol)

205. murein polymerizing transglycosylase 2 (three linked units)
   Undecaprenyl-diphospho-N-acetylmuramoyl--N-acetylglucosamine-L-ala-D-glu-meso-2-6-diaminopimeloyl-D-ala-D-ala + two linked disacharide pentapeptide murein units (uncrosslinked, middle of chain) <=> Bactoprenyl diphosphate + three linked disacharide pentapeptide murein units (uncrosslinked, middle of chain)  (cytosol)

206. 5'-ribonucleotide phosphohydrolase, EC 3.1.3.5
   H2O + 5'-Ribonucleotide => Phosphate + H+ + Ribonucleoside  (cytosol)

207. FACOAL140(ISO), EC 6.2.1.3
   ATP + CoA + H+ + fa1 => PPi + AMP + fa1coa  (cytosol)

208. FACOAL150(anteiso), EC 6.2.1.3
   ATP + CoA + H+ + fa4 => PPi + AMP + fa4coa  (cytosol)

209. FACOAL150(ISO), EC 6.2.1.3
   ATP + CoA + H+ + fa3 => PPi + AMP + fa3coa  (cytosol)

210. FACOAL160(ISO), EC 6.2.1.3
   ATP + CoA + H+ + fa6 => PPi + AMP + fa6coa  (cytosol)

211. FACOAL170(anteiso), EC 6.2.1.3
   ATP + CoA + H+ + fa12 => PPi + AMP + fa12coa  (cytosol)

212. FACOAL170(ISO), EC 6.2.1.3
   ATP + CoA + H+ + fa11 => PPi + AMP + fa11coa  (cytosol)

213. Aldehyde:NAD+ oxidoreductase, EC 1.2.1.3
   H2O + NAD + RCHO => NADH + Carboxylic acid + 2 H+  (cytosol)

214. Secondary_alcohol:NAD+ oxidoreductase, EC 1.1.1.1
   NADH + H+ + Ketone => NAD + Secondary alcohol  (cytosol)

215. Orthophosphoric-monoester phosphohydrolase (alkaline optimum), EC 3.1.3.1, 3.1.3.2
   H2O + Phosphate monoester => Phosphate + Alcohol + H+  (cytosol)

216. Dethiobiotin:sulfur sulfurtransferase, EC 2.8.1.6
   2 S-Adenosyl-L-methionine + S + Dethiobiotin => 2 L-Methionine + BIOT + 2 5'-Deoxyadenosine  (cytosol)

217. Formate acetyltransferase-glycine, EC 1.97.1.4
   S-Adenosyl-L-methionine + Dihydroflavodoxin + [Formate C-acetyltransferase]-glycine <=> L-Methionine + 5'-Deoxyadenosine + Flavodoxin semiquinone + [Formate C-acetyltransferase]-glycin-2-yl radical  (cytosol)

218. (S)-2-Hydroxy-acid:oxygen 2-oxidoreductase, EC 1.1.3.15
   O2 + (S)-2-Hydroxyacid => H2O2 + 2-Oxo acid  (cytosol)

219. rxn05778, EC 1.4.1.1, 1.4.1.2, 1.4.1.3, 1.4.1.4, 1.4.1.5, 1.4.1.7, 1.4.1.8, 1.4.1.9, 1.4.1.10, 1.4.1.12, 1.4.1.15, 1.4.1.19, 1.4.1.20
   NADH + NH3 + 2-Oxo acid => H2O + NAD + alpha-Amino acid  (cytosol)

220. rxn05779, EC 1.4.1.1, 1.4.1.2, 1.4.1.3, 1.4.1.4, 1.4.1.5, 1.4.1.7, 1.4.1.8, 1.4.1.9, 1.4.1.10, 1.4.1.12, 1.4.1.15, 1.4.1.19, 1.4.1.20
   NADPH + NH3 + 2-Oxo acid => H2O + NADP + alpha-Amino acid  (cytosol)

221. L-Ornithine:2-oxo-acid aminotransferase, EC 2.6.1.13
   Ornithine + 2-Oxo acid <=> H+ + L-Glutamate5-semialdehyde + L-Amino acid  (cytosol)

222. 2,3-Dimethylmalate pyruvate-lyase, EC 4.1.3.32
   (2R,3S)-2,3-Dimethylmalate => Pyruvate + Propionate  (cytosol)

223. acyl-[acyl-carrier-protein]:NAD+ oxidoreductase, EC 1.3.1.9
   NADH + H+ + trans-2,3-Dehydroacyl-[acyl-carrier protein] => NAD + Acyl-[acyl-carrier protein]  (cytosol)

224. NADH:ubiquinone oxidoreductase, EC 1.6.5.3
   NADH + H+ + Q => NAD + QH2  (cytosol)

225. rxn06285, EC 2.1.1.72
   S-Adenosyl-L-methionine + DNA adenine => S-Adenosyl-homocysteine + H+ + DNA 6-methylaminopurine  (cytosol)

226. alpha-L-fucoside fucohydrolase, EC 3.2.1.51
   H2O + alpha-L-Fucoside => Alcohol + L-Fucose  (cytosol)

227. Hydrogen selenide:NADP+ oxidoreductase, EC 1.8.1.2
   3 NADP + 9 H+ + Selenite => 3 H2O + 3 NADPH + Selenide  (cytosol)

228. 5,10-Methylenetetrahydrofolate:tRNA-UpsiC, EC 2.1.1.74
   5-10-Methylenetetrahydrofolate + FADH2 + tRNA UpsiC => FAD + Tetrahydrofolate + tRNA TpsiC  (cytosol)

229. Monoamide of a dicarboxylic acid amidohydrolase, EC 3.5.1.3
   H2O + Monoamide of a dicarboxylic acid => NH3 + Dicarboxylate  (cytosol)

230. S-(2-Hydroxyacyl)glutathione hydrolase, EC 3.1.2.6
   H2O + S-(2-Hydroxyacyl)glutathione => GSH + 2-Hydroxy carboxylate  (cytosol)

231. Aminoacyl-tRNA aminoacylhydrolase, EC 3.1.1.29
   H2O + N-Substituted aminoacyl-tRNA => H+ + tRNA + N-Substituted amino acid  (cytosol)

232. Phosphatidylcholine:retinol-(cellular-retinol-binding-protein), EC 2.3.1.135
   Lecithin + Retinol-(cellular-retinol-binding-protein) <=> 3-Lysolecithin + Retinyl-ester-(cellular-retinol-binding-protein)  (cytosol)

233. rxn06889, EC 1.1.1.1
   cis-3-Chloro-2-propene-1-ol => 2 H+ + cis-3-Chloroallyl aldehyde  (cytosol)

234. rubredoxin:superoxide oxidoreductase, EC 1.15.1.2
   2 H+ + O2- + Reduced rubredoxin <=> H2O2 + Oxidized rubredoxin  (cytosol)

235. rxn07056, EC 3.5.1.1, 3.5.1.2, 3.5.1.3, 3.5.1.4, 3.5.1.5, 3.5.1.6, 3.5.1.12, 3.5.1.19, 3.5.1.20, 3.5.1.29, 3.5.1.30, 3.5.1.35, 3.5.1.38, 3.5.1.42, 3.5.1.43, 3.5.1.44
   H2O + Amide => NH3 + Carboxylic acid  (cytosol)

236. rxn07059, EC 3.5.3.5, 3.5.3.6, 3.5.3.9, 3.5.3.12, 3.5.3.13
   NH3 + Amide => H2O + H+ + Amidines  (cytosol)

237. 2-acyl-glycerophospho-ethanolamine acyltransferase (n-C12:0), EC 2.3.1.40
   ATP + H+ + ddca + 2-Acyl-sn-glycero-3-phosphoethanolamine dodecanoyl => PPi + AMP + phosphatidylethanolamine didodecanoyl  (cytosol)

238. 2-acyl-glycerophospho-ethanolamine acyltransferase (n-C14:0), EC 2.3.1.40
   ATP + H+ + Myristic acid + 2-Acyl-sn-glycero-3-phosphoethanolamine tetradecanoyl => PPi + AMP + phosphatidylethanolamine ditetradecanoyl  (cytosol)

239. 2-acyl-glycerophospho-ethanolamine acyltransferase (n-C14:1), EC 2.3.1.40
   ATP + H+ + tetradecenoate + 2-Acyl-sn-glycero-3-phosphoethanolamine tetradec-7-enoyl => PPi + AMP + phosphatidylethanolamine ditetradec-7-enoyl  (cytosol)

240. 2-acyl-glycerophospho-ethanolamine acyltransferase (n-C16:0), EC 2.3.1.40
   ATP + H+ + Palmitate + 2-Acyl-sn-glycero-3-phosphoethanolamine (n-C16:0) => PPi + AMP + phosphatidylethanolamine dihexadecanoyl  (cytosol)

241. 2-acyl-glycerophospho-ethanolamine acyltransferase (n-C16:1), EC 2.3.1.40
   ATP + H+ + hexadecenoate + 2-Acyl-sn-glycero-3-phosphoethanolamine hexadec-9-enoyl => PPi + AMP + phosphatidylethanolamine dihexadec-9enoyl  (cytosol)

242. 2-acyl-glycerophospho-ethanolamine acyltransferase (n-C18:0), EC 2.3.1.40
   ATP + H+ + ocdca + 2-Acyl-sn-glycero-3-phosphoethanolamine (n-C18:0) => PPi + AMP + phosphatidylethanolamine dioctadecanoyl  (cytosol)

243. 2-acyl-glycerophospho-ethanolamine acyltransferase (n-C18:1), EC 2.3.1.40
   ATP + H+ + octadecenoate + 2-Acyl-sn-glycero-3-phosphoethanolamine octadec-11-enoyl => PPi + AMP + phosphatidylethanolamine dioctadec-11-enoyl  (cytosol)

244. 2-acyl-glycerophospho-glycerol acyltransferase (n-C12:0), EC 2.3.1.40
   ATP + H+ + ddca + 2-Acyl-sn-glycero-3-phosphoglycerol dodecanoyl => PPi + AMP + Phosphatidylglycerol didodecanoyl  (cytosol)

245. 2-acyl-glycerophospho-glycerol acyltransferase (n-C14:0), EC 2.3.1.40
   ATP + H+ + Myristic acid + 2-Acyl-sn-glycero-3-phosphoglycerol tetradecanoyl => PPi + AMP + Phosphatidylglycerol ditetradecanoyl  (cytosol)

246. 2-acyl-glycerophospho-glycerol acyltransferase (n-C14:1), EC 2.3.1.40
   ATP + H+ + tetradecenoate + 2-Acyl-sn-glycero-3-phosphoglycerol tetradec-7-enoyl => PPi + AMP + Phosphatidylglycerol ditetradec-7-enoyl  (cytosol)

247. 2-acyl-glycerophospho-glycerol acyltransferase (n-C16:0), EC 2.3.1.40
   ATP + H+ + Palmitate + 2-Acyl-sn-glycero-3-phosphoglycerol hexadecanoyl => PPi + AMP + Phosphatidylglycerol dihexadecanoyl  (cytosol)

248. 2-acyl-glycerophospho-glycerol acyltransferase (n-C16:1), EC 2.3.1.40
   ATP + H+ + hexadecenoate + 2-Acyl-sn-glycero-3-phosphoglycerol hexadec-9-enoyl => PPi + AMP + Phosphatidylglycerol dihexadec-9-enoyl  (cytosol)

249. 2-acyl-glycerophospho-glycerol acyltransferase (n-C18:0), EC 2.3.1.40
   ATP + H+ + ocdca + 2-Acyl-sn-glycero-3-phosphoglycerol octadecanoyl => PPi + AMP + Phosphatidylglycerol dioctadecanoyl  (cytosol)

250. 2-acyl-glycerophospho-glycerol acyltransferase (n-C18:1), EC 2.3.1.40
   ATP + H+ + octadecenoate + 2-Acyl-sn-glycero-3-phosphoglycerol octadec-11-enoyl => PPi + AMP + Phosphatidylglycerol dioctadec-11-enoyl  (cytosol)

251. 3-oxoacyl-[acyl-carrier-protein] reductase (n-C12:1), EC 1.1.1.100
   NADPH + H+ + 3-oxo-cis-dodec-5-enoyl-[acyl-carrier protein] => NADP + (R)-3-hydroxy-cis-dodec-5-enoyl-[acyl-carrier protein]  (cytosol)

252. 3-oxoacyl-[acyl-carrier-protein] reductase (n-C14:1), EC 1.1.1.100
   NADPH + H+ + 3-oxo-cis-myristol-7-eoyl-[acyl-carrier protein] => NADP + (R)-3-hydroxy-cis-myristol-7-eoyl-[acyl-carrier protein]  (cytosol)

253. 3-oxoacyl-[acyl-carrier-protein] reductase (n-C16:1), EC 1.1.1.100
   NADPH + H+ + 3-oxo-cis-palm-9-eoyl-[acyl-carrier protein] => NADP + (R)-3-hydroxy-cis-palm-9-eoyl-[acyl-carrier protein]  (cytosol)

254. 3-oxoacyl-[acyl-carrier-protein] reductase (n-C18:0), EC 1.1.1.100
   NADPH + H+ + 3-Oxooctadecanoyl-[acyl-carrier protein] => NADP + R-3-Hydroxyoctadecanoyl-acyl-carrierprotein-  (cytosol)

255. 3-oxoacyl-[acyl-carrier-protein] reductase (n-C18:1), EC 1.1.1.100
   NADPH + H+ + 3-oxo-cis-vacc-11-enoyl-[acyl-carrier protein] => NADP + (R)-3-hydroxy-cis-vacc-11-enoyl-[acyl-carrier protein]  (cytosol)

256. 3-oxoacyl-[acyl-carrier-protein] reductase (n-C4:0), EC 1.1.1.100
   NADPH + H+ + Acetoacetyl-ACP => NADP + (R)-3-Hydroxyacyl-[acyl-carrier protein]  (cytosol)

257. 4-amino-2-methyl-5-phosphomethylpyrimidine synthetase
   H2O + NAD + AIR => NADH + 2 Formate + 4 H+ + 4-Amino-5-phosphomethyl-2-methylpyrimidine  (cytosol)

258. Biotin synthase, EC 2.8.1.6
   S-Adenosyl-L-methionine + S + Dethiobiotin => L-Methionine + H+ + BIOT + 5'-Deoxyadenosine  (cytosol)

259. diacylglycerol kinase (n-C12:0), EC 2.7.1.107
   ATP + 1,2-Diacyl-sn-glycerol didodecanoyl => ADP + 1,2-didodecanoyl-sn-glycerol 3-phosphate  (cytosol)

260. diacylglycerol kinase (n-C14:0), EC 2.7.1.107
   ATP + 1,2-Diacyl-sn-glycerol ditetradecanoyl => ADP + 1,2-ditetradecanoyl-sn-glycerol 3-phosphate  (cytosol)

261. diacylglycerol kinase (n-C14:1), EC 2.7.1.107
   ATP + 1,2-Diacyl-sn-glycerol ditetradec-7-enoyl => ADP + 1,2-ditetradec-7-enoyl-sn-glycerol 3-phosphate  (cytosol)

262. diacylglycerol kinase (n-C16:0), EC 2.7.1.107
   ATP + 1,2-Diacyl-sn-glycerol dihexadecanoyl => ADP + 1,2-dihexadecanoyl-sn-glycerol 3-phosphate  (cytosol)

263. diacylglycerol kinase (n-C16:1), EC 2.7.1.107
   ATP + 1,2-Diacyl-sn-glycerol dihexadec-9-enoyl => ADP + 1,2-dihexadec-9-enoyl-sn-glycerol 3-phosphate  (cytosol)

264. diacylglycerol kinase (n-C18:0), EC 2.7.1.107
   ATP + 1,2-Diacyl-sn-glycerol dioctadecanoyl => ADP + 1,2-dioctadecanoyl-sn-glycerol 3-phosphate  (cytosol)

265. diacylglycerol kinase (n-C18:1), EC 2.7.1.107
   ATP + 1,2-Diacyl-sn-glycerol dioctadec-11-enoyl => ADP + 1,2-dioctadec-11-enoyl-sn-glycerol 3-phosphate  (cytosol)

266. enoyl-[acyl-carrier-protein] reductase (NADH) (n-C12:1), EC 1.3.1.9
   NADH + H+ + trans-3-cis-5-dodecenoyl-[acyl-carrier protein] => NAD + cis-dodec-5-enoyl-[acyl-carrier protein]  (cytosol)

267. enoyl-[acyl-carrier-protein] reductase (NADH) (n-C14:1), EC 1.3.1.9
   NADH + H+ + trans-3-cis-7-myristoleoyl-[acyl-carrier protein] => NAD + Tetradecenoyl-ACP  (cytosol)

268. enoyl-[acyl-carrier-protein] reductase (NADH) (n-C16:1), EC 1.3.1.9
   NADH + H+ + trans-3-cis-9-palmitoleoyl-[acyl-carrier protein] => NAD + Hexadecenoyl-ACP  (cytosol)

269. enoyl-[acyl-carrier-protein] reductase (NADH) (n-C18:0), EC 1.3.1.9
   NADH + H+ + trans-octadec-2-enoyl-[acyl-carrier protein] => NAD + Octadecanoyl-ACP  (cytosol)

270. enoyl-[acyl-carrier-protein] reductase (NADH) (n-C18:1), EC 1.3.1.9
   NADH + H+ + trans-3-cis-11-vacceoyl-[acyl-carrier protein] => NAD + Octadecenoyl-ACP  (cytosol)

271. fatty-acid-CoA ligase (decanoate transport via vectoral Co-A coupling), EC 6.2.1.3
   ATP + CoA + H+ + Decanoate => PPi + AMP + Decanoyl-CoA  (cytosol)

272. fatty-acid-CoA ligase (dodecanoate transport via vectoral Co-A coupling), EC 6.2.1.3
   ATP + CoA + H+ + ddca => PPi + AMP + Lauroyl-CoA  (cytosol)

273. fatty-acid-CoA ligase (tetradecenoate transport via vectoral Co-A coupling), EC 6.2.1.3
   ATP + CoA + H+ + tetradecenoate => PPi + AMP + Tetradecenoyl-CoA  (cytosol)

274. fatty-acid-CoA ligase (hexadecenoate transport via vectoral Co-A coupling), EC 6.2.1.3
   ATP + CoA + H+ + hexadecenoate => PPi + AMP + Hexadecenoyl-CoA  (cytosol)

275. fatty-acid-CoA ligase (octadecanoate transport via vectoral Co-A coupling), EC 6.2.1.3
   ATP + CoA + H+ + ocdca => PPi + AMP + strcoa  (cytosol)

276. fatty-acid-CoA ligase (octadecenoate transport via vectoral Co-A coupling), EC 6.2.1.3
   ATP + CoA + H+ + octadecenoate => PPi + AMP + Octadecenoyl-CoA  (cytosol)

277. fatty-acid-CoA ligase (hexanoate transport via vectoral Co-A coupling), EC 6.2.1.3
   ATP + CoA + H+ + Hexanoate => PPi + AMP + Hexanoyl-CoA  (cytosol)

278. fatty-acid-CoA ligase (octanoate transport via vectoral Co-A coupling), EC 6.2.1.3
   ATP + CoA + H+ + octanoate => PPi + AMP + Octanoyl-CoA  (cytosol)

279. Glycerophosphodiester phosphodiesterase (Glycerophosphoserine), EC 3.1.4.46
   H2O + Glycerophosphoserine => L-Serine + Glycerol-3-phosphate  (cytosol)

280. 2,3-Dihydroxybenzoate:L-serine ligase, EC 6.3.2.14
   ATP + L-Serine + 2,3-Dihydroxybenzoate => ADP + Phosphate + H+ + 2,3-Dihydroxy-N-benzoyl-L-serine  (cytosol)

281. 2,3-Dihydroxybenzoate:L-serine ligase, EC 6.3.2.14
   ATP + L-Serine + 2,3-Dihydroxybenzoate => PPi + AMP + 2,3-Dihydroxy-N-benzoyl-L-serine  (cytosol)

282. Phosphatidylserine syntase (Ecoli), EC 2.7.8.8
   L-Serine + CDP-diacylglycerol => CMP + phosphatidylserine (Ecoli)  (cytosol)

283. Phosphatidylserine decarboxylase (Ecoli), EC 4.1.1.65
   H+ + phosphatidylserine (Ecoli) => CO2 + Phosphatidylethanolamine (Ecoli)  (cytosol)

284. Glycerophosphodiester phosphodiesterase (Glycerophosphoglycerol), EC 3.1.4.46
   H2O + Glycerophosphoglycerol => Glycerol-3-phosphate + Glycerol  (cytosol)

285. 3-hydroxyacyl-CoA dehydrogenase (3-oxooctadecanoyl-CoA), EC 1.1.1.35
   NAD + (S)-3-Hydroxyoctadecanoyl-CoA <=> NADH + H+ + 3-Oxostearoyl-CoA  (cytosol)

286. Lysyl-tRNA synthetase, EC 6.1.1.6
   ATP + L-Lysine + H+ + tRNA(Lys) => PPi + AMP + L-Lysine-tRNA (Lys)  (cytosol)

287. 5'-nucleotidase (dIMP), EC 3.1.3.5
   H2O + dIMP => Phosphate + H+ + Deoxyinosine  (cytosol)

288. Nucleoside triphosphate tripolyhydrolase, EC 3.1.5.1
   H2O + GTP => H+ + Guanosine + Triphosphate  (cytosol)

289. polyphosphate kinase, EC 2.7.4.1
   ATP + Phosphate + H+ <=> ADP + PPi  (cytosol)

290. UDP-N-acetyl-D-glucosamine pyrophosphohydrolase (periplasm), EC 3.6.1.45
   H2O + UDP-N-acetylglucosamine => UMP + N-Acetyl-D-glucosamine1-phosphate  (cytosol)

291. UDPgalactose pyrophosphohydrolase, EC 3.6.1.45
   H2O + UDP-galactose => UMP + D-Galactose 1-phosphate  (cytosol)

292. UDP-D-glucuronate pyrophosphohydrolase (periplasm), EC 3.6.1.45
   H2O + UDPglucuronate => UMP + D-Glucuronate 1-phosphate  (cytosol)

293. L-sorbitol dehydrogenase (L-sorbose-producing), EC 1.1.1.14
   NADH + H+ + L-Sorbose => NAD + D-Gulitol  (cytosol)

294. 1,4-alpha-glucan branching enzyme, EC 2.4.1.18
   Amylose <=> Glycogen  (cytosol)

295. cpd00155 phosphorylase, EC 2.4.1.1
   Phosphate + H+ + Glycogen <=> Glucose-1-phosphate + glycogen(n-1)  (cytosol)

296. glycogen phosphorylase, EC 2.4.1.1
   Phosphate + H+ + branching glycogen <=> Glucose-1-phosphate + glycogen(n-1)branch  (cytosol)

297. glycogen synthase (ADPGlc), EC 2.4.1.21
   ADPglucose + glycogen(n-1) <=> ADP + Glycogen  (cytosol)

298. 1,4-alpha-glucan branching enzyme (glycogen -> bglycogen), EC 2.4.1.18
   Glycogen <=> branching glycogen  (cytosol)

299. methyisocitrate lyase, mitochondrial, EC 4.1.3.30
   2-Methylcitrate => Pyruvate + Succinate  (cytosol)

300. fatty-acid--CoA ligase (n-C26:0), peroxisomal, EC 6.2.1.3
   ATP + CoA + H+ + hexacosanoate => PPi + AMP + Hexacosanoyl-CoA  (cytosol)

301. fatty-acid--CoA ligase (n-C24:0), peroxisomal, EC 6.2.1.3
   ATP + CoA + H+ + tetracosanoate => PPi + AMP + Lignoceroyl-CoA  (cytosol)

302. fatty-acid--CoA ligase (octadecynoate), EC 6.2.1.3
   ATP + CoA + H+ + octadecynoate => PPi + AMP + Octadecynoyl-CoA  (cytosol)

303. 3-hydroxyacyl-CoA dehydrogenase (3-oxohexacosyl-CoA), peroxisomal, EC 1.1.1.35
   NADH + H+ + 3-Oxohexacosyl-CoA => NAD + (S)-3-Hydroxyhexacosyl-CoA  (cytosol)

304. glycine-cleavage complex (lipoamide), mitochondrial, EC 1.4.4.2
   Glycine + H+ + Lipoamide <=> CO2 + S-aminomethyldihydrolipoamide  (cytosol)

305. biotin synthase, EC 2.8.1.6
   S + Dethiobiotin => 2 H+ + BIOT  (cytosol)

306. ATP adenylyltransferase, EC 2.7.7.53
   GDP + GTP <=> Phosphate + H+ + GppppG  (cytosol)

307. ATP adenylyltransferase, EC 2.7.7.53
   Phosphate + H+ + P1-(5'-adenosyl),P4-(5'-guanosyl) tetraphosphate => ADP + GTP  (cytosol)

308. mevalonate kinase (gtp), EC 2.7.1.36
   GTP + Mevalonic acid => GDP + 5-phosphomevalonate  (cytosol)

309. cytosine 5-methyltransferase, EC 2.1.1.37
   S-Adenosyl-L-methionine + Cytosine => S-Adenosyl-homocysteine + H+ + 5-Methylcytosine  (cytosol)

310. dihydroxy-acid dehydratase (2,3-dihydroxy-3-methylpentanoate), EC 4.2.1.9
   2,3-Dihydroxy-3-methylvalerate => H2O + (R)-2-Oxo-3-methylpentanoate  (cytosol)

311. fatty-acid--CoA ligase (Iso-C16:1), EC 6.2.1.3
   ATP + CoA + Fatty acid (Iso-C16:1) => PPi + AMP + Iso-C16:1 CoA  (cytosol)

312. fatty-acid--CoA ligase (anteiso-C17:1), EC 6.2.1.3
   ATP + CoA + Fatty acid (Anteiso-C17:1) => PPi + AMP + Anteiso-C17:1 CoA  (cytosol)

313. fatty-acid--CoA ligase (Iso-C17:1), EC 6.2.1.3
   ATP + CoA + Fatty acid (Iso-C17:1) => PPi + AMP + Iso-C17:1 CoA  (cytosol)

314. NAD kinase (GTP), EC 2.7.1.23
   NAD + GTP => NADP + GDP  (cytosol)

315. NAD kinase (dGTP), EC 2.7.1.23
   NAD + dGTP => NADP + dGDP  (cytosol)

316. NAD kinase (dTTP), EC 2.7.1.23
   NAD + TTP => NADP + dTDP  (cytosol)

317. Phosphatidylglycerol phosphate phosphatase (Ecoli), EC 3.1.3.27
   H2O + Phosphatidylglycerophosphate => Phosphate + H+ + Phospatidylglycerol (Ecoli)  (cytosol)

318. isoheptadecanoyl-phosphatidylserine decarboxylase, EC 4.1.1.65
   CO2 + Diisoheptadecanoylphosphatidylethanolamine => 2 H+ + Diisoheptadecanoylphosphatidylserine  (cytosol)

319. anteisoheptadecanoyl-phosphatidylserine decarboxylase, EC 4.1.1.65
   CO2 + Dianteisoheptadecanoylphosphatidylethanolamine => 2 H+ + Dianteisoheptadecanoylphosphatidylserine  (cytosol)

320. isotetradecanoyl-phosphatidylserine decarboxylase, EC 4.1.1.65
   CO2 + Diisotetradecanoylphosphatidylethanolamine => 2 H+ + Diisotetradecanoylphosphatidylserine  (cytosol)

321. isopentadecanoyl-phosphatidylserine decarboxylase, EC 4.1.1.65
   CO2 + Diisopentadecanoylphosphatidylethanolamine => 2 H+ + Diisopentadecanoylphosphatidylserine  (cytosol)

322. anteisopentadecanoyl-phosphatidylserine decarboxylase, EC 4.1.1.65
   CO2 + Dianteisopentadecanoylphosphatidylethanolamine => 2 H+ + Dianteisopentadecanoylphosphatidylserine  (cytosol)

323. isohexadecanoyl-phosphatidylserine decarboxylase, EC 4.1.1.65
   CO2 + Diisohexadecanoylphosphatidylethanolamine => 2 H+ + Diisohexadecanoylphosphatidylserine  (cytosol)

324. isoheptadecanoyl-Diacylglycerol kinase, EC 2.7.1.107
   ATP + 1,2-Diisoheptadecanoyl-sn-glycerol => ADP + 1,2-diisoheptadecanoyl-sn-glycerol 3-phosphate  (cytosol)

325. anteisoheptadecanoyl-Diacylglycerol kinase, EC 2.7.1.107
   ATP + 1,2-Dianteisoheptadecanoyl-sn-glycerol => ADP + 1,2-dianteisoheptadecanoyl-sn-glycerol 3-phosphate  (cytosol)

326. isotetradecanoyl-Diacylglycerol kinase, EC 2.7.1.107
   ATP + 1,2-Diisotetradecanoyl-sn-glycerol => ADP + 1,2-diisotetradecanoyl-sn-glycerol 3-phosphate  (cytosol)

327. isopentadecanoyl-Diacylglycerol kinase, EC 2.7.1.107
   ATP + 1,2-Diisopentadecanoyl-sn-glycerol => ADP + 1,2-diisopentadecanoyl-sn-glycerol 3-phosphate  (cytosol)

328. anteisopentadecanoyl-Diacylglycerol kinase, EC 2.7.1.107
   ATP + 1,2-Dianteisopentadecanoyl-sn-glycerol => ADP + 1,2-dianteisopentadecanoyl-sn-glycerol 3-phosphate  (cytosol)

329. isohexadecanoyl-Diacylglycerol kinase, EC 2.7.1.107
   ATP + 1,2-Diisohexadecanoyl-sn-glycerol => ADP + 1,2-diisohexadecanoyl-sn-glycerol 3-phosphate  (cytosol)

330. fatty-acid--CoA ligase (Iso-C14:0), EC 6.2.1.3
   ATP + CoA + H+ + fa1 => PPi + AMP + Iso-C14:0 CoA  (cytosol)

331. fatty-acid--CoA ligase (anteiso-C15:0), EC 6.2.1.3
   ATP + CoA + H+ + fa4 => PPi + AMP + Anteiso-C15:0 CoA  (cytosol)

332. fatty-acid--CoA ligase (Iso-C15:0), EC 6.2.1.3
   ATP + CoA + H+ + fa3 => PPi + AMP + Iso-C15:0 CoA  (cytosol)

333. fatty-acid--CoA ligase (Iso-C16:0), EC 6.2.1.3
   ATP + CoA + H+ + fa6 => PPi + AMP + Iso-C16:0 CoA  (cytosol)

334. fatty-acid--CoA ligase (anteiso-C17:0), EC 6.2.1.3
   ATP + CoA + H+ + fa12 => PPi + AMP + Anteiso-C17:0 CoA  (cytosol)

335. fatty-acid--CoA ligase (Iso-C17:0), EC 6.2.1.3
   ATP + CoA + H+ + fa11 => PPi + AMP + Iso-C17:0 CoA  (cytosol)

336. Ferrochelatase
   Protoporphyrin + Iron(II) mycobactin T <=> Heme + 2 H+ + mycobactin T  (cytosol)

337. ferrochelatase
   Fe2+ + Protoporphyrin <=> Heme + 2 H+  (cytosol)

338. Mycobactin Fe transfer
   Iron(II) mycobactin T <=> Fe2+ + mycobactin T  (cytosol)

339. 3-dehydroquinate dehydratase
   5-Dehydroquinate => H2O + 5-Dehydroshikimate  (cytosol)

340. Shikimate:NADP+ 5-oxidoreductase, EC 1.1.1.25
   NADPH + H+ + 5-Dehydroshikimate => NADP + Shikimate  (cytosol)

341. S-Adenosyl-L-methionine:tRNA (guanine-N1-)-methyltransferase, EC 2.1.1.31
   S-Adenosyl-L-methionine + tRNA guanine => S-Adenosyl-homocysteine + H+ + tRNA containing N1-methylguanine  (cytosol)

342. S-Adenosyl-L-methionine:tRNA (guanine-N7-)-methyltransferase, EC 2.1.1.33
   S-Adenosyl-L-methionine + tRNA guanine => S-Adenosyl-homocysteine + tRNA containing N7-methylguanine  (cytosol)

343. rxn11599, EC 3.5.2.6
   H2O + Penicillin G => H+ + Benzylpenicilloic acid  (cytosol)

344. 4-(phosphonooxy)threonine:NAD oxidoreductase, EC 1.1.1.262
   NAD + 4-(Phosphonooxy)-threonine <=> NADH + CO2 + 3-Amino-2-oxopropyl phosphate  (cytosol)

345. adenine phosphoribosyltransferase, EC 2.4.2.7
   PPi + AICAR <=> PRPP + C04051  (cytosol)

346. 3-Hydroxybutyryl-CoA-hydratase
   H2O + Crotonyl-CoA <=> 3-Hydroxybutyryl-CoA  (cytosol)

347. 3-Hydroxybutyryl-CoA-reductase
   NAD + 3-Hydroxybutyryl-CoA <=> NADH + H+ + Acetoacetyl-CoA  (cytosol)

348. ferredoxin-NADP reductase, EC 1.18.1.2
   NADP + H+ + ferrodoxin (reduced form 4:2) <=> NADPH + ferrodoxin (oxidized form 4:2)  (cytosol)

349. proline oxidase, EC 1.5.1.2
   L-Proline + Ubiquinone-8 => H+ + 1-Pyrroline-5-carboxylate + Ubiquinol-8  (cytosol)

350. Spermidine dehydrogenase
   4-Aminobutanal + 1,3-Propanediamine + FADH2 => H2O + FAD + Spermidine  (cytosol)

351. Peptidoglycan subunit synthesis
   2 Undecaprenyl-diphospho-N-acetylmuramoyl--N-acetylglucosamine-L-ala-D-glu-meso-2-6-diaminopimeloyl-D-ala-D-ala => 2 H+ + 2 Bactoprenyl diphosphate + two linked disacharide pentapeptide murein units (uncrosslinked, middle of chain)  (cytosol)

352. murein crosslinking transpeptidase 1B:(A2pm->A2pm) (periplasm)
   two linked disacharide pentapeptide murein units (uncrosslinked, middle of chain) <=> Ala-Ala + two disacharide linked murein units, pentapeptide corsslinked tripeptide (A2pm->A2pm) (middle of chain)  (cytosol)

353. murein L,D-endopeptidase (murein5px3p) (periplasm)
   H2O + two disacharide linked murein units, pentapeptide corsslinked tripeptide (A2pm->A2pm) (middle of chain) <=> two linked disacharide pentapeptide and tripeptide murein units (uncrosslinked, middle of chain)  (cytosol)

354. Nitrite:(acceptor) oxidoreductase, EC 1.7.99.4
   2 H+ + 2 Cytochrome c2+ + Nitrate => H2O + Nitrite + 2 Cytochrome c3+  (cytosol)

355. cysteine synthase (Thiosulfate), EC 4.2.99.8, 2.5.1.47, 2.5.1.49
   H2S2O3 + O-Acetyl-L-serine + trdrd => Acetate + Sulfite + L-Cysteine + trdox  (cytosol)

356. thiazole phosphate synthesis
   ATP + L-Tyrosine + L-Cysteine + 1-deoxy-D-xylulose5-phosphate => H2O + CO2 + PPi + AMP + L-Alanine + 4-Methyl-5--2-phosphoethyl-thiazole + 4-Hydroxy-benzylalcohol  (cytosol)

357. acetyl-phosphate methylamine:thioredoxin disulfide, EC 1.21.4.3
   H2O + Methanamine + Acetylphosphate + trdox <=> Phosphate + 2 H+ + Sarcosine + trdrd  (cytosol)

358. 2'-Deoxyribonucleoside diphosphate:oxidized-thioredoxin, EC 1.17.4.1
   trdrd + Ribonucleoside diphosphate => H2O + 2'-Deoxyribonucleoside diphosphate + trdox  (cytosol)

359. 2'-Deoxyribonucleoside triphosphate:oxydized-thioredoxin, EC 1.17.4.2
   Ribonucleoside triphosphate + trdrd => H2O + 2'-Deoxyribonucleoside triphosphate + trdox  (cytosol)

360. acetyl-phosphate ammonia:thioredoxin disulfide, EC 1.21.4.2
   Phosphate + Glycine + 2 H+ + trdrd => H2O + NH3 + Acetylphosphate + trdox  (cytosol)

361. acetyl-phosphate trimethylamine:thioredoxin disulfide, EC 1.21.4.4
   Phosphate + 2 H+ + BET + trdrd => H2O + Acetylphosphate + (CH3)3N + trdox  (cytosol)

362. indolepyruvate ferredoxin oxidoreductase (hydroxyphenylpyvurate)
   CoA + p-hydroxyphenylpyruvate + 2 ferredoxin (oxidized) 2[4Fe-4S] <=> CO2 + H+ + 4-Hydroxyphenylacetyl-CoA + 2 ferredoxin (reduced) 2[4Fe-4S]  (cytosol)

363. Ech Hydrogenase
   ferredoxin (reduced) 2[4Fe-4S] <=> ferredoxin (oxidized) 2[4Fe-4S]  (cytosol)